AGORA2 Escherichia coli 536A: Others
Organism: Escherichia coli 536A
4 reactions and 4 genes.

- L-Carnitinyl-CoA ⇌ crotonobetainyl-CoA + Water in the cytosol. Carnityl-CoA dehydratse (EC 4.2.1.149), encoded by Escherichia_coli_536A__.RAST.CDS.650.
- 2,3-Dihydroxybenzoate + ATP + proton → (2,3-Dihydroxybenzoyl)adenylate + Diphosphate in the cytosol. 2,3-dihydroxybenzoate adenylate synthase (EC 2.7.7.58), encoded by Escherichia_coli_536A__.RAST.CDS.4954.
- Nicotinamide adenine dinucleotide phosphate + Protein dithiol ⇌ proton + Nicotinamide adenine dinucleotide phosphate - reduced + Protein disulfide in the cytosol. NADPH protein-disulfide oxidoreductase, encoded by Escherichia_coli_536A__.RAST.CDS.1668.
- Water + Peptide-L-methionine + Oxidized thioredoxin ⇌ Peptide-L-methionine (R)-S-oxide + Reduced thioredoxin in the cytosol. Peptide-methionine thioredoxin-disulfide S-oxidoreductase, encoded by Escherichia_coli_536A__.RAST.CDS.2203.

Genes: Escherichia_coli_536A__.RAST.CDS.650, Escherichia_coli_536A__.RAST.CDS.4954, Escherichia_coli_536A__.RAST.CDS.1668, Escherichia_coli_536A__.RAST.CDS.2203